One subsystem of AGORA2 Roseomonas mucosa ATCC BAA 692, a genome-scale metabolic model of Roseomonas mucosa ATCC BAA 692, version 2.01: 9 reactions and 12 genes.

1. acetyl-CoA C-acyltransferase (butanoyl-CoA) (r), EC 2.3.1.16
   Acetyl-CoA + Butanoyl-CoA <-> 3-Oxohexanoyl-CoA + Coenzyme A  (cytosol)
   Genes: (g.242544.CDS.2149 or g.242544.CDS.3578 or g.242544.CDS.237 or g.242544.CDS.3493) or (g.242544.CDS.2149 or g.242544.CDS.237 or g.242544.CDS.4079 or g.242544.CDS.3464 or g.242544.CDS.3493)
   MetaNetX MNXR343

2. acetyl-CoA C-acyltransferase (hexanoyl-CoA) (r), EC 2.3.1.16
   Acetyl-CoA + Hexanoyl-CoA (n-C6:0CoA) <-> 3-Oxooctanoyl-CoA + Coenzyme A  (cytosol)
   Genes: g.242544.CDS.237 or g.242544.CDS.2149 or g.242544.CDS.3578 or g.242544.CDS.3493
   MetaNetX MNXR344

3. acetyl-CoA C-acyltransferase (octanoyl-CoA) (r), EC 2.3.1.16
   Acetyl-CoA + Octanoyl-CoA (n-C8:0CoA) <-> 3-Oxodecanoyl-CoA + Coenzyme A  (cytosol)
   Genes: g.242544.CDS.3493 or g.242544.CDS.237 or g.242544.CDS.3578 or g.242544.CDS.2149
   MetaNetX MNXR345

4. acetyl-CoA C-acyltransferase (decanoyl-CoA) (r), EC 2.3.1.16
   Acetyl-CoA + Decanoyl-CoA (n-C10:0CoA) <-> 3-Oxododecanoyl-CoA + Coenzyme A  (cytosol)
   Genes: g.242544.CDS.237 or g.242544.CDS.2149 or g.242544.CDS.3578 or g.242544.CDS.3493
   MetaNetX MNXR346

5. acetyl-CoA C-acyltransferase (dodecanoyl-CoA) (r), EC 2.3.1.16
   Acetyl-CoA + Dodecanoyl-CoA (n-C12:0CoA) <-> 3-Oxotetradecanoyl-CoA + Coenzyme A  (cytosol)
   Genes: g.242544.CDS.2149 or g.242544.CDS.3578 or g.242544.CDS.237 or g.242544.CDS.3493
   MetaNetX MNXR347

6. acetyl-CoA C-acyltransferase (tetradecanoyl-CoA) (r), EC 2.3.1.16
   Acetyl-CoA + Tetradecanoyl-CoA (n-C14:0CoA) <-> 3-oxopalmitoyl-CoA(4-) + Coenzyme A  (cytosol)
   Genes: g.242544.CDS.3493 or g.242544.CDS.2149 or g.242544.CDS.3578 or g.242544.CDS.237
   MetaNetX MNXR348

7. fatty-acyl-ACP hydrolase, EC 3.1.2.21
   Water + Octanoyl-ACP (n-C8:0ACP) -> acyl carrier protein + proton + octanoate (n-C8:0)  (cytosol)
   Genes: g.242544.CDS.4368
   MetaNetX MNXR82687

8. Acetyl Coenzyme A Acp Transacylase, EC 2.3.1.38
   acyl carrier protein + Acetyl-CoA <-> Acetyl-ACP + Coenzyme A  (cytosol)
   Genes: g.242544.CDS.1769 and (g.242544.CDS.3067 or g.242544.CDS.381)
   MetaNetX MNXR35617

9. Malonyl Coenzyme A-Acp Transacylase, EC 2.3.1.85
   acyl carrier protein + Malonyl-CoA <-> Coenzyme A + Malonyl-[acyl-carrier protein]  (cytosol)
   Genes: g.242544.CDS.1142 or g.242544.CDS.46
   MetaNetX MNXR35619

Subsystem: Fatty acid oxidation